Flp/Tad pili in Sediminicola YIK13

Genome GCF_001430825.1 (Bacteroidota); 1 of 12 orthologous groups present.

- TadD, Flp/Tad pilus assembly pilotin TadD, contains TPR repeats (COG5010): SB49_RS06340 (WP_235537847.1, 669 aa), SB49_RS10360 (WP_062056314.1, 594 aa)
Not found in this genome: CpaA (COG4960), CpaB (COG3745), CpaC (COG4964), CpaE (COG4963), CpaF (COG4962), Flp (COG3847), RcpB (COG6008), TadB (COG4965), TadC (COG2064), TadE (COG4961), TadF (COG6007)
